One subsystem of Gut microbiome atlas model msp_0485, a genome-scale metabolic model of unclassified Bacteroides (metagenomic species pangenome msp_0485): 5 reactions.
The model file names no subsystems; reactions are grouped by the subsystem or pathway that their identifiers have in BiGG, VMH, KEGG or MetaCyc, so a group may be only a fragment of its pathway.

1. Biotin:CoA ligase (AMP-forming), EC 6.2.1.11, 6.3.4.9, 6.3.4.10, 6.3.4.11, 6.3.4.15
   PPi + Biotinyl-5-AMP → ATP + H+ + BIOT  (cytosol)

2. 7,8-Diaminononanoate:carbon-dioxide cyclo-ligase, EC 6.3.3.3
   ATP + CO2 + 7-8-Diaminononanoate → ADP + Phosphate + 3 H+ + Dethiobiotin  (cytosol)

3. 6-Carboxyhexanoyl-CoA:L-alanine C-carboxyhexanoyltransferase, EC 2.3.1.47
   L-Alanine + H+ + Pimeloyl-CoA → CoA + CO2 + 8-Amino-7-oxononanoate  (cytosol)

4. S-Adenosyl-L-methionine:8-amino-7-oxononanoate aminotransferase, EC 2.6.1.62
   7-8-Diaminononanoate + S-Adenosyl-4-methylthio-2-oxobutanoate → S-Adenosyl-L-methionine + 8-Amino-7-oxononanoate  (cytosol)

5. Biotinyl-5'-AMP:apo-[carboxylase] ligase (AMP-forming), EC 6.3.4.9, 6.3.4.10, 6.3.4.11, 6.3.4.15
   Biotinyl-5-AMP + Apo-[carboxylase] → AMP + Holo-[carboxylase]  (cytosol)

Subsystem: Biotin metabolism